AMP biosynthesis via de novo pathway in Desulfopila aestuarii DSM 18488

Class: Purine metabolism. Proteins placed by automatic annotation (unreviewed entries).

Sub-pathway: AMP from IMP
Step 1 of 2: adenylosuccinate synthase (EC 6.3.4.4). Genes: purA (SAMN02745220_01162, A0A1M7Y1L4)
  IMP + L-aspartate + GTP = N(6)-(1,2-dicarboxyethyl)-AMP + GDP + phosphate + 2 H(+) [RHEA:15753]
Step 2 of 2: adenylosuccinate lyase (EC 4.3.2.2). Genes: SAMN02745220_01053 (A0A1M7Y115)
  N(6)-(1,2-dicarboxyethyl)-AMP = fumarate + AMP [RHEA:16853]
  (2S)-2-[5-amino-1-(5-phospho-beta-D-ribosyl)imidazole-4-carboxamido]succinate = 5-amino-1-(5-phospho-beta-D-ribosyl)imidazole-4-carboxamide + fumarate [RHEA:23920]
